Pathway: Pyruvate metabolism - Ruania halotolerans
KEGG pathway rhal00620
Organism: Ruania halotolerans (Prokaryotes > Bacteria > Actinomycetota > Ruania)
The steps and any description are KEGG's general ones. This genome's genes are matched to them by orthology.
Class: Metabolism > Carbohydrate metabolism

## Pyruvate oxidation, pyruvate => acetyl-CoA (module M00307, complete in this genome)
Step 1: Pyruvate + Thiamin diphosphate => 2-(alpha-Hydroxyethyl)thiamine diphosphate. Pyruvate + Thiamin diphosphate <=> 2-(alpha-Hydroxyethyl)thiamine diphosphate + CO2 (R00014, EC 1.2.4.1). Catalysed by pyruvate dehydrogenase E1 component: aceE (LQF10_10405).
Step 2: 2-(alpha-Hydroxyethyl)thiamine diphosphate + Enzyme N6-(lipoyl)lysine <=> [Dihydrolipoyllysine-residue acetyltransferase] S-acetyldihydrolipoyllysine + Thiamin diphosphate (R03270, EC 1.2.4.1). Catalysed by pyruvate dehydrogenase E1 component: aceE.
Step 3: [Dihydrolipoyllysine-residue acetyltransferase] S-acetyldihydrolipoyllysine <=> Acetyl-CoA + Enzyme N6-(dihydrolipoyl)lysine. Acetyl-CoA + Enzyme N6-(dihydrolipoyl)lysine <=> CoA + [Dihydrolipoyllysine-residue acetyltransferase] S-acetyldihydrolipoyllysine (R02569, EC 2.3.1.12). Catalysed by pyruvate dehydrogenase E2 component (dihydrolipoyllysine-residue acetyltransferase): sucB (LQF10_10155).
  Alternative to steps 1-3: Pyruvate => Acetyl-CoA. Pyruvate + CoA + NAD+ <=> Acetyl-CoA + CO2 + NADH + H+ (R00209, EC 1.2.1.104). Catalysed by pyruvate dehydrogenase E1 component: aceE; dihydrolipoyl dehydrogenase: lpdA (LQF10_10150), lpdA (LQF10_18570); pyruvate dehydrogenase E2 component (dihydrolipoyllysine-residue acetyltransferase): sucB.
Step 4: Enzyme N6-(dihydrolipoyl)lysine <=> Enzyme N6-(lipoyl)lysine. Enzyme N6-(dihydrolipoyl)lysine + NAD+ <=> Enzyme N6-(lipoyl)lysine + NADH + H+ (R07618, EC 1.8.1.4). Catalysed by dihydrolipoyl dehydrogenase: lpdA.

## Phosphate acetyltransferase-acetate kinase pathway, acetyl-CoA => acetate (module M00579, complete in this genome)
Step 1: Acetyl-CoA <=> Acetyl phosphate. Acetyl-CoA + Orthophosphate <=> CoA + Acetyl phosphate (R00230, EC 2.3.1.8). Catalysed by phosphate acetyltransferase: pta (LQF10_14645).
Step 2: Acetyl phosphate <=> Acetate. ATP + Acetate <=> ADP + Acetyl phosphate (R00315, EC 2.7.2.1). Catalysed by acetate kinase: LQF10_14650.

## CAM (Crassulacean acid metabolism), dark (module M00168, complete in this genome)
Step 1: Phosphoenolpyruvate + CO2 => Oxaloacetate. Orthophosphate + Oxaloacetate <=> H2O + Phosphoenolpyruvate + CO2 (R00345, EC 4.1.1.31). Catalysed by phosphoenolpyruvate carboxylase: LQF10_13215.
Step 2: Oxaloacetate <=> (S)-Malate. (S)-Malate + NAD+ <=> Oxaloacetate + NADH + H+ (R00342, EC 1.1.1.37). Catalysed by malate dehydrogenase: LQF10_14440.

## Further reactions
  Pyruvate <=> Phosphoenolpyruvate. ATP + Pyruvate + H2O <=> AMP + Phosphoenolpyruvate + Orthophosphate (R00199, EC 2.7.9.2). Catalysed by pyruvate, water dikinase: LQF10_07435.
  Phosphoenolpyruvate => Pyruvate. ATP + Pyruvate <=> ADP + Phosphoenolpyruvate (R00200, EC 2.7.1.40). Catalysed by pyruvate kinase: pyk (LQF10_08385).
  Acetyl phosphate => Acetate. Acetyl phosphate + H2O <=> Acetate + Orthophosphate (R00317, EC 3.6.1.7). Catalysed by acylphosphatase: LQF10_06830.
  Acetate <=> Acetyl adenylate. ATP + Acetate <=> Diphosphate + Acetyl adenylate (R00316, EC 6.2.1.1). Catalysed by acetyl-CoA synthetase: acs (LQF10_03190).
  Acetyl adenylate <=> Acetyl-CoA. Acetyl adenylate + CoA <=> AMP + Acetyl-CoA (R00236, EC 6.2.1.1). Catalysed by acetyl-CoA synthetase: acs.
  Acetyl-CoA => Acetoacetyl-CoA. 2 Acetyl-CoA <=> CoA + Acetoacetyl-CoA (R00238, EC 2.3.1.9). Catalysed by acetyl-CoA C-acetyltransferase: LQF10_16575, LQF10_17435.
  (S)-Malate <=> Pyruvate. (S)-Malate + NAD+ <=> Pyruvate + CO2 + NADH + H+ (R00214, EC 1.1.1.38). Catalysed by malate dehydrogenase (oxaloacetate-decarboxylating): LQF10_16470.
  Pyruvate => Acetate. Pyruvate + Ubiquinone + H2O <=> Acetate + Ubiquinol + CO2 (R03145, EC 1.2.5.1). Catalysed by pyruvate dehydrogenase (quinone): LQF10_18960.
  Acetyl-CoA => Malonyl-CoA. ATP + Acetyl-CoA + HCO3- <=> ADP + Orthophosphate + Malonyl-CoA (R00742, EC 6.4.1.2). Catalysed by acetyl-CoA/propionyl-CoA/long-chain acyl-CoA carboxylase, biotin carboxylase, biotin carboxyl carrier protein: LQF10_05210.
  Acetyl-CoA => alpha-Isopropylmalate. alpha-Isopropylmalate + CoA <=> Acetyl-CoA + 3-Methyl-2-oxobutanoic acid + H2O (R01213, EC 2.3.3.13). Catalysed by 2-isopropylmalate synthase: cimA (LQF10_06505), leuA (LQF10_10555).
  (R)-Lactate => Pyruvate. (R)-Lactate + Acceptor <=> Pyruvate + Reduced acceptor (R00297, EC 1.1.99.6). Catalysed by D-lactate dehydrogenase: LQF10_01515.
  Phosphoenolpyruvate => Pyruvate. Nucleoside triphosphate + Pyruvate <=> NDP + Phosphoenolpyruvate (R02320, EC 2.7.1.40). Catalysed by pyruvate kinase: pyk.
  Oxaloacetate <=> Phosphoenolpyruvate. GTP + Oxaloacetate <=> GDP + Phosphoenolpyruvate + CO2 (R00431, EC 4.1.1.32). Catalysed by phosphoenolpyruvate carboxykinase (GTP): LQF10_10905.
  Oxaloacetate <=> Phosphoenolpyruvate. ITP + Oxaloacetate <=> IDP + Phosphoenolpyruvate + CO2 (R00726, EC 4.1.1.32). Catalysed by phosphoenolpyruvate carboxykinase (GTP): LQF10_10905.
  (S)-Malate <=> Fumarate. (S)-Malate <=> Fumarate + H2O (R01082, EC 4.2.1.2). Catalysed by fumarate hydratase, class II: LQF10_14675.
  (S)-Lactate => Pyruvate. (S)-Lactate + 2 Ferricytochrome c <=> Pyruvate + 2 Ferrocytochrome c + 2 H+ (R00196, EC 1.1.2.3). Catalysed by L-lactate dehydrogenase (cytochrome): LQF10_15910.
  (S)-Lactate <=> Pyruvate. (S)-Lactate + NAD+ <=> Pyruvate + NADH + H+ (R00703, EC 1.1.1.27). Catalysed by L-lactate dehydrogenase: LQF10_11755.
  Ethanol <=> Acetaldehyde. Ethanol + NADP+ <=> Acetaldehyde + NADPH + H+ (R00746, EC 1.1.1.2). Catalysed by alcohol dehydrogenase (NADP+): LQF10_16360.
  Acetaldehyde <=> Acetate. Acetaldehyde + NAD+ + H2O <=> Acetate + NADH + H+ (R00710, EC 1.2.1.3). Catalysed by aldehyde dehydrogenase (NAD+): LQF10_14295.

## Modules complete in this genome
  Phosphate acetyltransferase-acetate kinase pathway, acetyl-CoA => acetate (M00579)
  CAM (Crassulacean acid metabolism), dark (M00168)
  Pyruvate oxidation, pyruvate => acetyl-CoA (M00307)
